# D-Amino acid metabolism - Levilactobacillus acidifarinae DSM 19394
KEGG pathway lacd00470
Organism: Levilactobacillus acidifarinae DSM 19394
Projected from a reference pathway through KEGG orthologs, so not all of it need apply to this organism.
Only part of this genome's gene assignments is listed here.
Class: Metabolism > Metabolism of other amino acids

## Reactions
- D-Alanine => O-D-Alanyl-poly(ribitol phosphate). ATP + D-Alanine + Poly(ribitol phosphate) <=> AMP + Diphosphate + O-D-Alanyl-poly(ribitol phosphate) (R02718, EC 6.1.1.13). Catalysed by D-alanine--poly(phosphoribitol) ligase subunit 1: dltA (JCM15949_12200).
